MapMan bin: Protein homeostasis > proteolysis > cysteine-type peptidase activities > C50-class protease separase (AESP)
Species: Beta vulgaris
Database: MapMan bin assignment (PLAZA 5.0)
Identifier: 19.4.1.6
Parent bin: Protein homeostasis > proteolysis > cysteine-type peptidase activities

Genes assigned to this bin (1):
- EL10Ac3g05252
